Pathway: Glycerophospholipid metabolism - Amborella trichopoda
KEGG pathway atr00564
Organism: Amborella trichopoda (Eukaryotes > Plants > Basal angiosperms > Amborella family)
Genes are placed on KEGG's reference pathway by orthology. The organism may not use every step.
Class: Metabolism > Lipid metabolism

## Phosphatidylethanolamine (PE) biosynthesis, ethanolamine => PE (module M00092, complete in this genome)
1. Ethanolamine => Ethanolamine phosphate. ATP + Ethanolamine <=> ADP + Ethanolamine phosphate (R01468, EC 2.7.1.82). Catalysed by ethanolamine kinase: EMB1187 (18432697); choline/ethanolamine kinase: 18428406.
2. Ethanolamine phosphate => CDP-ethanolamine. CTP + Ethanolamine phosphate <=> Diphosphate + CDP-ethanolamine (R02038, EC 2.7.7.14). Catalysed by ethanolamine-phosphate cytidylyltransferase: PECT1 (18432473), 18440748.
3. CDP-ethanolamine => Phosphatidylethanolamine. CDP-ethanolamine + 1,2-Diacyl-sn-glycerol <=> CMP + Phosphatidylethanolamine (R02057, EC 2.7.8.1). Catalysed by ethanolaminephosphotransferase: AAPT1 (18434038), 18435342.

## Phosphatidylcholine (PC) biosynthesis, choline => PC (module M00090, partly present)
1. Choline => Choline phosphate. ATP + Choline <=> ADP + Choline phosphate (R01021, EC 2.7.1.32). Catalysed by choline/ethanolamine kinase: 18428406.
2. Choline phosphate => CDP-choline. CTP + Choline phosphate <=> Diphosphate + CDP-choline (R01890, EC 2.7.7.15). Catalysed by choline-phosphate cytidylyltransferase: 18443859.
3. CDP-choline => Phosphatidylcholine. Reaction R01321. No gene is listed for this step.

## Phosphatidylethanolamine (PE) biosynthesis, PA => PS => PE (module M00093, partly present)
1. Phosphatidate => CDP-diacylglycerol. CTP + Phosphatidate <=> Diphosphate + CDP-diacylglycerol (R01799, EC 2.7.7.41). Catalysed by phosphatidate cytidylyltransferase: 18432616, 18445616.
2. CDP-diacylglycerol => Phosphatidylserine. Reaction R01800. No gene is listed for this step.
3. Phosphatidylserine => Phosphatidylethanolamine. Phosphatidylserine <=> Phosphatidylethanolamine + CO2 (R02055, EC 4.1.1.65). Catalysed by phosphatidylserine decarboxylase: PSD1 (18428855), 18448287.

## Further reactions
- Phosphatidyl-N-methylethanolamine => Phosphatidyl-N-dimethylethanolamine. S-Adenosyl-L-methionine + Phosphatidyl-N-methylethanolamine <=> S-Adenosyl-L-homocysteine + Phosphatidyl-N-dimethylethanolamine (R03424, EC 2.1.1.71). Catalysed by phosphatidyl-N-methylethanolamine N-methyltransferase: PLMT (18447075).
- Phosphatidyl-N-dimethylethanolamine => Phosphatidylcholine. S-Adenosyl-L-methionine + Phosphatidyl-N-dimethylethanolamine <=> S-Adenosyl-L-homocysteine + Phosphatidylcholine (R01320, EC 2.1.1.71). Catalysed by phosphatidyl-N-methylethanolamine N-methyltransferase: PLMT.
- Phosphatidylcholine => Phosphatidate. Phosphatidylcholine + H2O <=> Phosphatidate + Choline (R01310, EC 3.1.4.4). Catalysed by phospholipase D1/2: PLDDELTA (18424181), 18431481, 18431892, PLDEPSILON (18435131), 18447816, 18448359; phospholipase D3/4: 18447072.
- Phosphatidate => 1,2-Diacyl-sn-glycerol. Phosphatidate + H2O <=> 1,2-Diacyl-sn-glycerol + Orthophosphate (R02239, EC 3.1.3.4). Catalysed by phosphatidate phosphatase LPIN: 18425103, PAH1 (18440448); diacylglycerol diphosphate phosphatase / phosphatidate phosphatase: 18433625.
- 1,2-Diacyl-sn-glycerol => Phosphatidate. ATP + 1,2-Diacyl-sn-glycerol <=> ADP + Phosphatidate (R02240, EC 2.7.1.107). Catalysed by diacylglycerol kinase (ATP): DGK1 (18427953), 18431677, DGK3 (18435427), DGK2 (18448597).
- Phosphatidylcholine => Choline phosphate + 1,2-Diacyl-sn-glycerol. Phosphatidylcholine + H2O <=> 1,2-Diacyl-sn-glycerol + Choline phosphate (R01312, EC 3.1.4.3). Catalysed by phospholipase C: 18429201, NPC1 (18437928), NPC6 (18438007), NPC2 (18444595).
- Phosphatidylcholine => 1-Acyl-sn-glycero-3-phosphocholine. Phosphatidylcholine + H2O <=> 1-Acyl-sn-glycero-3-phosphocholine + Fatty acid (R01315, EC 3.1.1.4). Catalysed by secretory phospholipase A2: PLA2-ALPHA (18422089); TAG lipase / steryl ester hydrolase / phospholipase A2 / LPA acyltransferase: SDP1 (18439178).
- 1-Acyl-sn-glycero-3-phosphocholine => Phosphatidylcholine. Acyl-CoA + 1-Acyl-sn-glycero-3-phosphocholine <=> CoA + Phosphatidylcholine (R01318, EC 2.3.1.23). Catalysed by lysophosphatidylcholine acyltransferase / lyso-PAF acetyltransferase: 18424251, 18445903; lysophospholipid acyltransferase: LPLAT1 (18447744).
- Phosphatidylcholine => 2-Acyl-sn-glycero-3-phosphocholine. Phosphatidylcholine + H2O <=> 2-Acyl-sn-glycero-3-phosphocholine + Fatty acid (R01316, EC 3.1.1.32). Catalysed by phospholipase A1: 18428292; phospholipase A1: 18443186, LCAT3 (18448503).
- sn-Glycero-3-phosphocholine => sn-Glycerol 3-phosphate + Choline. sn-Glycero-3-phosphocholine + H2O <=> Choline + sn-Glycerol 3-phosphate (R01030, EC 3.1.4.46). Catalysed by glycerophosphoryl diester phosphodiesterase: 18435763, 18435764; glycerophosphodiester phosphodiesterase: 18434442.
- sn-Glycerol 3-phosphate <=> Glycerone phosphate. sn-Glycerol 3-phosphate + NAD+ <=> Glycerone phosphate + NADH + H+ (R00842, EC 1.1.1.8). Catalysed by glycerol-3-phosphate dehydrogenase (NAD+): GLY1 (18432328), GPDHC1 (18433307), GPDHP (18441927).
- 1-Acyl-sn-glycerol 3-phosphate => Phosphatidate. Phosphatidate + CoA <=> 1-Acyl-sn-glycerol 3-phosphate + Acyl-CoA (R02241, EC 2.3.1.51). Catalysed by 1-acyl-sn-glycerol-3-phosphate acyltransferase: 18436354; lysocardiolipin and lysophospholipid acyltransferase: LPAT5 (18445936); lysophospholipid acyltransferase: LPLAT1; lysophosphatidic acid acyltransferase / lysophosphatidylinositol acyltransferase: 18442144; TAG lipase / steryl ester hydrolase / phospholipase A2 / LPA acyltransferase: SDP1.
- sn-Glycerol 3-phosphate <=> Glycerone phosphate. sn-Glycerol 3-phosphate + FAD <=> Glycerone phosphate + FADH2 (R00848, EC 1.1.5.3). Catalysed by glycerol-3-phosphate dehydrogenase: 18423145, SDP6 (18438645).
- sn-Glycerol 3-phosphate => 1-Acyl-sn-glycerol 3-phosphate. sn-Glycerol 3-phosphate + Acyl-CoA <=> 1-Acyl-sn-glycerol 3-phosphate + CoA (R00851, EC 2.3.1.15). Catalysed by glycerol-3-phosphate O-acyltransferase: ATS1 (18443833); glycerol-3-phosphate O-acyltransferase 3/4: GPAT9 (18433105); glycerol-3-phosphate acyltransferase: 18422987, 18431454, 18436200, 18437882, 18440933.
- CDP-glycerol => sn-Glycerol 3-phosphate. CDP-glycerol + H2O <=> CMP + sn-Glycerol 3-phosphate (R00855, EC 3.6.1.16). Catalysed by manganese-dependent ADP-ribose/CDP-alcohol diphosphatase: 18442745.
- Acyl-CoA + sn-Glycerol 3-phosphate => 2-Acyl-sn-glycerol 3-phosphate. sn-Glycerol 3-phosphate + Acyl-CoA <=> 2-Acyl-sn-glycerol 3-phosphate + CoA (R06872, EC 2.3.1.198). Catalysed by glycerol-3-phosphate acyltransferase: 18422987, 18431454, 18436200, 18437882, 18440933.
- Phosphatidylserine => 2-Acyl-sn-glycero-3-phosphoserine. Phosphatidylserine + H2O <=> 2-Acyl-sn-glycero-3-phosphoserine + Fatty acid (R04034, EC 3.1.1.32). Catalysed by phospholipase A1: 18428292; phospholipase A1: 18443186, LCAT3.
- 2-Acyl-sn-glycero-3-phosphocholine => sn-Glycero-3-phosphocholine. 2-Acyl-sn-glycero-3-phosphocholine + H2O <=> sn-Glycero-3-phosphocholine + Fatty acid (R02747, EC 3.1.1.5). Catalysed by lysophospholipase II: 18431736.
- Phosphatidylethanolamine => Phosphatidate. Phosphatidylethanolamine + H2O <=> Ethanolamine + Phosphatidate (R02051, EC 3.1.4.4). Catalysed by phospholipase D1/2: PLDDELTA, 18431481, 18431892, PLDEPSILON, 18447816, 18448359; phospholipase D3/4: 18447072.
- Phosphatidylethanolamine => Ethanolamine phosphate + 1,2-Diacyl-sn-glycerol. Phosphatidylethanolamine + H2O <=> 1,2-Diacyl-sn-glycerol + Ethanolamine phosphate (R02052, EC 3.1.4.3). Catalysed by phospholipase C: 18429201, NPC1, NPC6, NPC2.
- Ethanolamine phosphate => N-Methylethanolamine phosphate. S-Adenosyl-L-methionine + Ethanolamine phosphate <=> S-Adenosyl-L-homocysteine + N-Methylethanolamine phosphate (R02037, EC 2.1.1.103). Catalysed by phosphoethanolamine N-methyltransferase: 18433651.
- N-Methylethanolamine phosphate => Phosphodimethylethanolamine. S-Adenosyl-L-methionine + N-Methylethanolamine phosphate <=> S-Adenosyl-L-homocysteine + Phosphodimethylethanolamine (R06868, EC 2.1.1.103). Catalysed by phosphoethanolamine N-methyltransferase: 18433651.
- Phosphodimethylethanolamine => Choline phosphate. S-Adenosyl-L-methionine + Phosphodimethylethanolamine <=> S-Adenosyl-L-homocysteine + Choline phosphate (R06869, EC 2.1.1.103). Catalysed by phosphoethanolamine N-methyltransferase: 18433651.
- Phosphatidylethanolamine => 1-Acyl-sn-glycero-3-phosphoethanolamine. Phosphatidylethanolamine + H2O <=> 1-Acyl-sn-glycero-3-phosphoethanolamine + Fatty acid (R02053, EC 3.1.1.4). Catalysed by secretory phospholipase A2: PLA2-ALPHA; TAG lipase / steryl ester hydrolase / phospholipase A2 / LPA acyltransferase: SDP1.
- sn-Glycero-3-phosphoethanolamine => Ethanolamine + sn-Glycerol 3-phosphate. sn-Glycero-3-phosphoethanolamine + H2O <=> Ethanolamine + sn-Glycerol 3-phosphate (R01470, EC 3.1.4.46). Catalysed by glycerophosphoryl diester phosphodiesterase: 18435763, 18435764; glycerophosphodiester phosphodiesterase: 18434442.
- 1-Acyl-sn-glycero-3-phosphoethanolamine => Phosphatidylethanolamine. Phosphatidylethanolamine + CoA <=> 1-Acyl-sn-glycero-3-phosphoethanolamine + Acyl-CoA (R04480, EC 2.3.1.23). Catalysed by lysophospholipid acyltransferase: LPLAT1.
- Phosphatidylethanolamine => 2-Acyl-sn-glycero-3-phosphoethanolamine. Phosphatidylethanolamine + H2O <=> 2-Acyl-sn-glycero-3-phosphoethanolamine + Fatty acid (R02054, EC 3.1.1.32). Catalysed by phospholipase A1: 18428292; phospholipase A1: 18443186, LCAT3.
- 2-Acyl-sn-glycero-3-phosphoethanolamine => sn-Glycero-3-phosphoethanolamine. 2-Acyl-sn-glycero-3-phosphoethanolamine + H2O <=> Fatty acid + sn-Glycero-3-phosphoethanolamine (R03417, EC 3.1.1.5). Catalysed by lysophospholipase II: 18431736.
- Phosphatidylethanolamine => Phosphatidylserine. Phosphatidylethanolamine + L-Serine <=> Phosphatidylserine + Ethanolamine (R07376, EC 2.7.8.29). Catalysed by phosphatidylserine synthase 2: PSS1 (18433852).
- CDP-diacylglycerol => Phosphatidylglycerophosphate. CDP-diacylglycerol + sn-Glycerol 3-phosphate <=> CMP + Phosphatidylglycerophosphate (R01801, EC 2.7.8.5). Catalysed by CDP-diacylglycerol---glycerol-3-phosphate 3-phosphatidyltransferase: 18423599.
- Phosphatidylglycerophosphate => Phosphatidylglycerol. Phosphatidylglycerophosphate + H2O <=> Phosphatidylglycerol + Orthophosphate (R02029, EC 3.1.3.27). Catalysed by phosphatidylglycerophosphatase: 18443223.
- Phosphatidylglycerol => 1,2-Diacyl-sn-glycerol + 1,2-Diacyl-sn-glycerol. Phosphatidylglycerol + H2O <=> 1,2-Diacyl-sn-glycerol + sn-Glycerol 3-phosphate (R02027, EC 3.1.4.3). Catalysed by phospholipase C: 18429201, NPC1, NPC6, NPC2.
- CDP-diacylglycerol + Phosphatidylglycerol => Cardiolipin. Phosphatidylglycerol + CDP-diacylglycerol <=> Cardiolipin + CMP (R02030, EC 2.7.8.41). Catalysed by cardiolipin synthase (CMP-forming): CLS (18447974).
- Monolysocardiolipin => Cardiolipin. Acyl-CoA + Monolysocardiolipin <=> CoA + Cardiolipin (R09037, EC 2.3.1.-). Catalysed by monolysocardiolipin acyltransferase: 18430317, 18439645; lysocardiolipin and lysophospholipid acyltransferase: LPAT5.
- CDP-diacylglycerol => 1-Phosphatidyl-D-myo-inositol. CDP-diacylglycerol + myo-Inositol <=> CMP + 1-Phosphatidyl-D-myo-inositol (R01802, EC 2.7.8.11). Catalysed by CDP-diacylglycerol--inositol 3-phosphatidyltransferase: 105420023, 18427026.
- 1-Acylglycerophosphoinositol => 1-Phosphatidyl-D-myo-inositol. Acyl-CoA + 1-Acylglycerophosphoinositol <=> CoA + 1-Phosphatidyl-D-myo-inositol (R09034, EC 2.3.1.-). Catalysed by lysocardiolipin and lysophospholipid acyltransferase: LPAT5; lysophospholipid acyltransferase: LPLAT1; lysophosphatidic acid acyltransferase / lysophosphatidylinositol acyltransferase: 18442144.
- 1-Acyl-sn-glycero-3-phosphoserine => Phosphatidylserine. Acyl-CoA + 1-Acyl-sn-glycero-3-phosphoserine <=> CoA + Phosphatidylserine (R09035, EC 2.3.1.-). Catalysed by lysophospholipid acyltransferase: LPLAT1.
- 1-Acyl-sn-glycero-3-phosphoglycerol => Phosphatidylglycerol. Acyl-CoA + 1-Acyl-sn-glycero-3-phosphoglycerol <=> CoA + Phosphatidylglycerol (R09036, EC 2.3.1.-). Catalysed by lysophosphatidylcholine acyltransferase / lyso-PAF acetyltransferase: 18424251, 18445903; lysocardiolipin and lysophospholipid acyltransferase: LPAT5; lysophospholipid acyltransferase: LPLAT1.
- L-Serine => Ethanolamine. L-Serine <=> Ethanolamine + CO2 (R12757, EC 4.1.1.-). Catalysed by serine decarboxylase: 18444520.

## Compounds on the reference map, across all species
Acyl-CoA; L-Serine; Acetaldehyde; sn-Glycerol 3-phosphate; Glycerone phosphate; Choline; Phosphatidylcholine; Ethanolamine; CDP-diacylglycerol; CDP-choline; Phosphatidylglycerol; Ethanolamine phosphate; Phosphatidylethanolamine; Phosphatidate; CDP-glycerol; CDP-ethanolamine; Choline phosphate; sn-Glycerol 1-phosphate; 1,2-Diacyl-sn-glycerol; sn-Glycero-3-phosphocholine; 1-Acyl-sn-glycerol 3-phosphate; 1-Phosphatidyl-D-myo-inositol; N-Methylethanolamine phosphate; sn-Glycero-3-phosphoethanolamine; Phosphatidyl-N-methylethanolamine; Acetylcholine; Phosphatidylserine; Acylglycerone phosphate; 1-Acylglycerophosphoinositol; L-Serine-phosphoethanolamine; Phosphatidylglycerophosphate; 2-Acyl-sn-glycerol 3-phosphate; 1-Acyl-sn-glycero-3-phosphocholine; 2-Acyl-sn-glycero-3-phosphocholine; Phosphatidyl-N-dimethylethanolamine; 1-Acyl-sn-glycero-3-phosphoethanolamine; 3-(O-Geranylgeranyl)-sn-glycerol 1-phosphate; 2,3-Bis-(O-geranylgeranyl)-sn-glycerol 1-phosphate; 2-Acyl-sn-glycero-3-phosphoethanolamine; 2-Acyl-sn-glycero-3-phosphoserine; Aminoacyl-phosphatidylglycerol; Cardiolipin; Triethanolamine; Diethanolamine; Phosphodimethylethanolamine; CDP-2,3-bis-(O-geranylgeranyl)-sn-glycerol; 1-Acyl-sn-glycero-3-phosphoserine; 1-Acyl-sn-glycero-3-phosphoglycerol; Monolysocardiolipin; Diacylglycerylhomoserine; Diacylglyceryl-N,N,N-trimethylhomoserine; 2,3-Bis-(O-geranylgeranyl)-sn-glycero-1-phospho-L-serine; 2,3-Bis-(O-phytanyl)-sn-glycerol 1-phosphate; Heptaprenylglyceryl phosphate; Heptaprenylglycerol; Diacetylheptaprenylglycerol

## Modules complete in this genome
- Phosphatidylethanolamine (PE) biosynthesis, ethanolamine => PE (M00092)

## Related pathways
- Glycolysis / Gluconeogenesis; Glycine, serine and threonine metabolism; Glycerolipid metabolism; Inositol phosphate metabolism; Glycosylphosphatidylinositol (GPI)-anchor biosynthesis; Ether lipid metabolism; Pyruvate metabolism
